Protein modification > phosphorylation > TKL protein kinase superfamily > protein kinase (WAK/WAKL)
Daucus carota, MapMan bin assignment (PLAZA 5.0)

Identifier: 18.4.1.25
Parent bin: Protein modification > phosphorylation > TKL protein kinase superfamily

Genes assigned to this bin (21):
- DCAR_001365
- DCAR_001366
- DCAR_003379
- DCAR_010279
- DCAR_010945
- DCAR_015019
- DCAR_015393
- DCAR_015402
- DCAR_015405
- DCAR_017641
- DCAR_018687
- DCAR_018688
- DCAR_018797
- DCAR_018917
- DCAR_019492
- DCAR_024055
- DCAR_025671
- DCAR_028601
- DCAR_028838
- DCAR_030583
- DCAR_031991
